EMBL GEMs Acidisphaera rubrifaciens HS AP3: genome-scale metabolic model of Acidisphaera rubrifaciens HS AP3
Built automatically with CarveMe from the RefSeq genome (Machado et al. 2018, PMID 30192979).

The model has 1524 reactions, 1148 metabolites and 699 genes. Metabolites by compartment: cytosol 841, periplasm 168, extracellular space 139.
The model file names no subsystems; reactions are grouped by the subsystem or pathway that their identifiers have in BiGG, VMH, KEGG or MetaCyc, so a group may be only a fragment of its pathway.

Subsystems (reactions, genes):
- Exchange and demand reactions: 141, 0
- Cofactor and Prosthetic Group Biosynthesis: 120, 81
- Glycerophospholipid metabolism: 114, 13
- Transport, Inner Membrane: 102, 48
- Cell Envelope Biosynthesis: 100, 44
- Alternate Carbon Metabolism: 89, 80
- Transport, Outer Membrane Porin: 70, 5
- Nucleotide Salvage Pathway: 69, 49
- Transport: 52, 34
- Membrane Lipid Metabolism: 51, 35
- Arginine and proline metabolism: 36, 23
- Inorganic Ion Transport and Metabolism: 30, 25
- Transport, extracellular: 28, 10
- PHAs Metabolism: 20, 2
- Tyrosine, Tryptophan, and Phenylalanine Metabolism: 19, 19
- Purine and Pyrimidine Biosynthesis: 18, 18
- Oxidative Phosphorylation: 18, 27
- Reactions with no subsystem: 17, 13
- Lysine metabolism: 16, 8
- Valine, leucine, and isoleucine metabolism: 16, 13
- Transport, Outer Membrane: 16, 9
- Glycolysis / Gluconeogenesis: 15, 21
- Lipopolysaccharide Biosynthesis / Recycling: 15, 7
- Methionine Metabolism: 14, 15
- Pentose phosphate pathway: 12, 11
- Murein Biosynthesis: 12, 3
- Aromatic Compounds Degradation, B Ketoadipate pathway: 11, 11
- Murein Recycling: 11, 7
- Cysteine Metabolism: 11, 21
- Nitrogen metabolism: 11, 9
- Membrane Metabolism: 11, 2
- Threonine and Lysine Metabolism: 11, 15
- Histidine metabolism: 11, 11
- Citric Acid Cycle: 10, 12
- Folate Metabolism: 10, 7
- 4 hydroxyphenylacetate catabolism: 8, 7
- Glycine and Serine Metabolism: 8, 10
- Aromatic Compound degradation: 7, 4
- Pyruvate metabolism: 7, 9
- Anaplerotic Reactions: 7, 8
- Tyrosine metabolism: 6, 5
- Lipids: 6, 3
- Amino acids and related molecules: 6, 2
- Vitamins and Cofactor Biosynthesis: 6, 4
- Alanine and Aspartate Metabolism: 6, 7
- Carbohydrates and related molecules: 6, 5
- Methylglyoxal Metabolism: 6, 5
- Fatty acid activation: 6, 6
- Central Metabolism: 6, 6
- Glycine, serine and threonine metabolism: 5, 2
- Butanoate metabolism: 4, 3
- Lysine biosynthesis: 4, 2
- Energy Metabolism: 4, 1
- Nucleotides and nucleic acids: 4, 4
- Valine, leucine and isoleucine degradation: 4, 4
- NAD Metabolism: 4, 3
- 1 2 Propanediol Catabolism: 3, 0
- Aromatic Acid Breakdown: 3, 3
- Fatty Acid Degradation: 3, 6
- TCA cycle: 3, 4
- Other Amino Acid Metabolism: 3, 4
- Putative Transporters: 3, 0
- Pyrimidine metabolism: 3, 2
- Glycine, serine, alanine, and threonine metabolism: 3, 3
- Propanoate metabolism: 2, 6
- Nucleotide Metabolism: 2, 2
- Nucleotides: 2, 3
- Glycerolipid metabolism: 2, 3
- Redox Metabolism: 2, 2
- Purine metabolism: 2, 1
- Membrane bioenergetics: 2, 1
- Folate biosynthesis: 2, 1
- Riboflavin metabolism: 2, 2
- Fructose and mannose metabolism: 2, 2
- Galactose metabolism: 2, 0
- Glutamate metabolism: 2, 5
- Glyoxylate and dicarboxylate metabolism: 2, 2
- Glyoxylate Metabolism: 2, 2
- Calvin cycle/Pentose phosphate pathway: 2, 1
- Biomass and maintenance functions: 2, 2
- Respiration: 2, 2
- Benzoate degradation: 1, 2
- Vitamins & Cofactor Biosynthesis: 1, 2
- Pyruvate Met: 1, 1
- Transport of unknown mechanism: 1, 0
- Coenzymes and prosthetic groups: 1, 1
- IMP Biosynthesis: 1, 0
- Stickland Reaction: 1, 1
- Alternate Carbon and Nitrogen source, Amines and Polyamines Metabolism: 1, 1
- Other function: 1, 1
- Phenylacetyl-CoA pathway: 1, 4
- Fatty Acid Metabolism: 1, 0
- Photosynthesis: 1, 0
- Glycolysis: 1, 2
- One carbon pool by folate: 1, 0
- Starch and sucrose metabolism: 1, 1
- Polyprenyl Metabolism: 1, 1
- Inositol phosphate metabolism: 1, 0
- Other: 1, 0
- Nitrite metabolism: 1, 1
- Glutathione metabolism: 1, 2
- Amino Acid Metabolism: 1, 2
- Photorespiration/Glyoxylate Degredation: 1, 1
- Phenylalanine metabolism: 1, 5
- Vitamin B6 metabolism: 1, 1
- Carbon fixation: 1, 2
- Secondary transporters: 1, 0
- Cofactor Metabolism: 1, 0
- Glycogen and sucrose metabolism: 1, 1
- Alanine, aspartate and glutamate metabolism: 1, 1
- Oxidoreduction of electron transfer metabolites: 1, 1
- SUCC transport: 1, 1
- Phosphate and sulfur: 1, 2
- Sulfur Cysteine and methionine metabolism: 1, 1
- Cofactor and Prosthetic Group Metabolism: 1, 4
- ATP-driven transport: 1, 5
- Sulfur metabolism: 1, 0
- UREA CYCLE: 1, 3
- Transport, ABC system: 1, 5
- Aromatic Compounds Degradation, Toluene Pathway: 1, 0

Biomass reaction Biomass reaction: 0.000215957 10-Formyltetrahydrofolate + 0.497466 L-Alanine + 0.000215957 S-Adenosyl-L-methionine + 0.286451 L-Arginine + 0.233442 L-Asparagine + 0.233442 L-Aspartate + 52.4155 ATP + 0.00504062 Calcium + 0.00504062 Chloride + 0.000557809 Coenzyme A + 9.68419e-05 Co2+ + 0.129292 CTP + 0.000686609 Cu2+ + 0.0886878 L-Cysteine + 0.0253397 DATP + 0.0261638 DCTP + 0.0261638 DGTP + 0.0253397 DTTP + 0.000215957 Flavin adenine dinucleotide oxidized + 0.00650293 Fe2+ + 0.00756142 Fe3+ + 0.254849 L-Glutamine + 0.254849 L-Glutamate + 0.59329 Glycine + 0.208303 GTP + 47.0666 H2O + 0.0917461 L-Histidine + 0.281354 L-Isoleucine + 0.189029 Potassium + 0.436303 L-Leucine + 0.332324 L-Lysine + 0.148832 L-Methionine + 0.00840103 Magnesium + 0.000215957 5,10-Methylenetetrahydrofolate + 0.000669178 Mn2+ + 9.68419e-05 Menaquinol 8 + 0.00177318 Nicotinamide adenine dinucleotide + 0.000432883 Nicotinamide adenine dinucleotide phosphate + 0.179414 L-Phenylalanine + 0.214074 L-Proline + 0.000215957 Pyridoxal 5'-phosphate + 0.000215957 Riboflavin + 0.208977 L-Serine + 0.004201 Sulfate + 0.000215957 5,6,7,8-Tetrahydrofolate + 0.000215957 Thiamine diphosphate + 0.245675 L-Threonine + 0.0550478 L-Tryptophan + 0.133541 L-Tyrosine + 0.0968419 Undecaprenyl-diphospho-N-acetylmuramoyl-(N-acetylglucosamine)-L-ala-D-glu-meso-2,6-diaminopimeloyl-D-ala-D-ala + 0.139553 UTP + 0.409798 L-Valine + 0.000330231 Zinc => 52.2462 ADP + 52.2462 H+ + 52.242 Phosphate + 0.749462 Diphosphate